Nitrogen metabolism - Candidatus Methanoliparum sp. LAM-1
KEGG pathway melu00910
Organism: Candidatus Methanoliparum sp. LAM-1 (Prokaryotes > Archaea > Methanobacteriota > Methanoliparum)
The steps and any description are KEGG's general ones. This genome's genes are matched to them by orthology.
Class: Metabolism > Energy metabolism

The biological process of the nitrogen cycle is a complex interplay among different microorganisms catalyzing different reactions, where nitrogen is found in various oxidation states ranging from +5 in nitrate to -3 in ammonia. The core nitrogen cycle involves four reduction pathways and two oxidation pathways. Nitrogen fixation is the process of reducing atmospheric molecular nitrogen to ammonia, a biologically useful reduced form incorporated into amino acids and other vital compounds. The ability of fixing atmospheric nitrogen by the nitrogenase enzyme complex is present in restricted prokaryotes (diazotrophs). The other reduction pathways are assimilatory nitrate reduction and dissimilatory nitrate reduction both for conversion to ammonia, and denitrification. Denitrification is a respiration in which nitrate or nitrite is reduced as a terminal electron acceptor under low oxygen or anoxic conditions, producing gaseous nitrogen compounds (N2, NO and N2O) to the atmosphere. The two oxidation pathways are nitrification and anaerobic ammonium oxidation (anammox). Nitrification is the oxidation of ammonia (NH3) with oxygen into nitrite followed by the oxidation of nitrite into nitrate. The first step is performed by ammonia-oxidizing microorganisms (e.g., Nitrosomonas and Nitrosococcus) and the second step by nitrite-oxidizing microorganisms (e.g., Nitrobacter). Anammox is a biochemical process of oxidizing ammonium (NH4+) into dinitrogen gas (N2) using nitrite as an electron acceptor. It occurs in the anammoxosome, a membrane bound compartment inside the cytoplasm, of anammox bacteria (e.g., Planctomycetes).

Reactions:
* Nitrogen => Ammonia. 16 ATP + Nitrogen + 8 Reduced ferredoxin + 8 H+ + 16 H2O <=> 16 Orthophosphate + 16 ADP + 8 Oxidized ferredoxin + 2 Ammonia + Hydrogen (R05185, EC 1.18.6.1). Catalysed by nitrogenase iron protein NifH: MTLP_05670.
* Ammonia => L-Glutamine. ATP + L-Glutamate + Ammonia <=> ADP + Orthophosphate + L-Glutamine (R00253, EC 6.3.1.2). Catalysed by glutamine synthetase: glnA_2 (MTLP_04260), glnA_1 (MTLP_01980).
* L-Glutamate <=> Ammonia. L-Glutamate + NADP+ + H2O <=> 2-Oxoglutarate + Ammonia + NADPH + H+ (R00248, EC 1.4.1.13). Catalysed by glutamate synthase (NADPH) small chain: MTLP_05500, aspB (MTLP_06690).
* L-Glutamine => L-Glutamate. 2 L-Glutamate + NADP+ <=> L-Glutamine + 2-Oxoglutarate + NADPH + H+ (R00114, EC 1.4.1.13). Catalysed by glutamate synthase (NADPH) small chain: MTLP_05500, aspB.
